MapMan bin: Protein modification > phosphorylation > CMGC protein kinase superfamily > protein kinase (STN)
Species: Elaeis guineensis
Database: MapMan bin assignment (PLAZA 5.0)
Identifier: 18.4.3.8
Parent bin: Protein modification > phosphorylation > CMGC protein kinase superfamily

Genes assigned to this bin (2):
- p5.00_sc00003_p0328
- p5.00_sc00008_p0140
